A KEGG organism pathway
Organism: Actinobacillus delphinicola (Prokaryotes > Bacteria > other Gammaproteobacteria > Actinobacillus)
Derived from the reference map by orthology, which does not show that the pathway is active here.

Genes
  NCTC12871_01002: 5-formyltetrahydrofolate cyclo-ligase [K01934; EC 6.3.3.2]
  folA (NCTC12871_00450): dihydrofolate reductase [K00287; EC 1.5.1.3]
  glyA (NCTC12871_01613): serine hydroxymethyltransferase [K00600; EC 2.1.2.1]
  thyA (NCTC12871_00390): thymidylate synthase [K00560; EC 2.1.1.45]

This pathway is Folate transport and metabolism - Actinobacillus delphinicola.
KEGG pathway adp04981
Class: Organismal Systems > Digestive system
